Organism: Canis familiaris

Inferred computationally, by protein orthology, from the curated human pathway; names of forms and residue numbers follow that pathway's proteins.

Steps (the source gives no order; links and order are inferred where one step's product is used by another):

Step 1. PM20D1 hydrolyzes oleoyl-phe
Equation: oleoyl-Phe + H2O → OLEA + L-Phe
Compartment: extracellular region
Catalysed by: PM20D1, hydrolase activity, acting on carbon-nitrogen (but not peptide) bonds, in linear amides (EC 3.5.1)
Where:
  oleoyl-Phe = N-oleoyl-L-phenylalaninate
  OLEA = oleate
  L-Phe = L-phenylalanine zwitterion
References, PMID: 27374330
Followed by: step 2

Step 2. PM20D1 transforms oleoyl-phe from oleate and phe
Equation: OLEA + L-Phe → oleoyl-Phe + H2O
Compartment: extracellular region
Catalysed by: PM20D1, hydrolase activity, acting on carbon-nitrogen (but not peptide) bonds, in linear amides (EC 3.5.1)
References, PMID: 27374330
Followed by: step 1

Members (1): PM20D1

These steps make up the pathway: Oleoyl-phe metabolism
Reactome R-CFA-9673163; GO: adaptive thermogenesis (GO:1990845)

Part of: Mitochondrial Uncoupling

References, PMID: 27374330